Organism: Fragaria vesca
Source: MapMan bin assignment (PLAZA 5.0)

Genes assigned to this bin (1):
- FvH4_3g30090

MapMan bin: Vesicle trafficking > post-Golgi trafficking > clathrin coated vesicle (CCV) machinery > AP-2 cargo adaptor complex > large subunit alpha (AP2A)
Identifier: 22.3.1.3.1
Parent bin: Vesicle trafficking > post-Golgi trafficking > clathrin coated vesicle (CCV) machinery > AP-2 cargo adaptor complex
